Regulon: LOC101496832 targets
Species: Cicer arietinum
Database: PlantRegMap
Product: beta-amylase 8
Method: promoter scan with the factor's binding motif, no further support

Genes with the motif in their promoter (737):
LOC101488218, LOC101488233, LOC101488243, LOC101488251, LOC101488467, LOC101488470, LOC101488531, LOC101488544, LOC101488582, LOC101488583, LOC101488643, LOC101488666, LOC101488675, LOC101488690, LOC101488775, LOC101488786, LOC101488793, LOC101488980, LOC101489021, LOC101489033, LOC101489055, LOC101489088, LOC101489105, LOC101489118, LOC101489125,
LOC101489179, LOC101489225, LOC101489231, LOC101489252, LOC101489317, LOC101489433, LOC101489438, LOC101489510, LOC101489524, LOC101489648, LOC101489696, LOC101489728, LOC101489739, LOC101489793, LOC101489803, LOC101489846, LOC101489924, LOC101489977, LOC101490010, LOC101490025, LOC101490064, LOC101490107, LOC101490162, LOC101490247, LOC101490280,
LOC101490301, LOC101490383, LOC101490401, LOC101490461, LOC101490506, LOC101490520, LOC101490524, LOC101490587, LOC101490596, LOC101490612, LOC101490622, LOC101490647, LOC101490723, LOC101490725, LOC101490727, LOC101490734, LOC101490806, LOC101490838, LOC101490899, LOC101490911, LOC101490939, LOC101490960, LOC101490977, LOC101490978, LOC101490985,
LOC101491103, LOC101491105, LOC101491203, LOC101491222, LOC101491229, LOC101491234, LOC101491243, LOC101491250, LOC101491261, LOC101491269, LOC101491285, LOC101491306, LOC101491386, LOC101491449, LOC101491468, LOC101491470, LOC101491538, LOC101491540, LOC101491543, LOC101491557, LOC101491565, LOC101491567, LOC101491637, LOC101491641, LOC101491648,
LOC101491671, LOC101491699, LOC101491822, LOC101491841, LOC101491891, LOC101491911, LOC101491928, LOC101491931, LOC101491936, LOC101491994, LOC101492007, LOC101492014, LOC101492021, LOC101492039, LOC101492126, LOC101492177, LOC101492201, LOC101492230, LOC101492234, LOC101492350, LOC101492452, LOC101492490, LOC101492520, LOC101492546, LOC101492636,
LOC101492725, LOC101492742, LOC101492760, LOC101492818, LOC101492894, LOC101492941, LOC101492951, LOC101492979, LOC101492981, LOC101492987, LOC101493090, LOC101493209, LOC101493236, LOC101493307, LOC101493334, LOC101493338, LOC101493475, LOC101493502, LOC101493523, LOC101493532, LOC101493633, LOC101493642, LOC101493665, LOC101493680, LOC101493908,
LOC101493969, LOC101494071, LOC101494072, LOC101494199, LOC101494239, LOC101494267, LOC101494268, LOC101494316, LOC101494434, LOC101494467, LOC101494483, LOC101494574, LOC101494618, LOC101494667, LOC101494733, LOC101494791, LOC101494795, LOC101494871, LOC101494920, LOC101494974, LOC101495049, LOC101495056, LOC101495079, LOC101495138, LOC101495160,
LOC101495222, LOC101495294, LOC101495379, LOC101495395, LOC101495396, LOC101495416, LOC101495427, LOC101495436, LOC101495456, LOC101495488, LOC101495513, LOC101495519, LOC101495555, LOC101495575, LOC101495587, LOC101495637, LOC101495653, LOC101495701, LOC101495754, LOC101495762, LOC101495837, LOC101496013, LOC101496050, LOC101496058, LOC101496080,
LOC101496149, LOC101496221, LOC101496232, LOC101496296, LOC101496311, LOC101496327, LOC101496449, LOC101496466, LOC101496475, LOC101496560, LOC101496587, LOC101496645, LOC101496663, LOC101496724, LOC101496732, LOC101496767, LOC101496799, LOC101496831, LOC101496837, LOC101496840, LOC101496876, LOC101496999, LOC101497000, LOC101497009, LOC101497027,
LOC101497069, LOC101497175, LOC101497198, LOC101497226, LOC101497291, LOC101497329, LOC101497331, LOC101497332, LOC101497506, LOC101497507, LOC101497518, LOC101497560, LOC101497641, LOC101497663, LOC101497664, LOC101497699, LOC101497715, LOC101497730, LOC101497757, LOC101497782, LOC101497818, LOC101497873, LOC101497877, LOC101497923, LOC101497956,
LOC101497973, LOC101497989, LOC101498100, LOC101498104, LOC101498268, LOC101498324, LOC101498359, LOC101498377, LOC101498403, LOC101498430, LOC101498438, LOC101498529, LOC101498579, LOC101498598, LOC101498603, LOC101498671, LOC101498675, LOC101498706, LOC101498761, LOC101498815, LOC101498818, LOC101499028, LOC101499043, LOC101499163, LOC101499253,
LOC101499268, LOC101499327, LOC101499363, LOC101499485, LOC101499508, LOC101499512, LOC101499518, LOC101499521, LOC101499659, LOC101499679, LOC101499806, LOC101499819, LOC101499866, LOC101499920, LOC101499953, LOC101499997, LOC101500009, LOC101500073, LOC101500103, LOC101500169, LOC101500223, LOC101500228, LOC101500267, LOC101500277, LOC101500278,
LOC101500302, LOC101500311, LOC101500366, LOC101500424, LOC101500498, LOC101500545, LOC101500634, LOC101500678, LOC101500684, LOC101500693, LOC101500721, LOC101500779, LOC101500835, LOC101500872, LOC101500873, LOC101500874, LOC101500890, LOC101500943, LOC101500955, LOC101500973, LOC101501156, LOC101501167, LOC101501197, LOC101501207, LOC101501316,
LOC101501349, LOC101501665, LOC101501700, LOC101501718, LOC101501721, LOC101501727, LOC101501764, LOC101501797, LOC101501848, LOC101501851, LOC101501859, LOC101501866, LOC101501918, LOC101501979, LOC101501996, LOC101502054, LOC101502147, LOC101502178, LOC101502192, LOC101502213, LOC101502228, LOC101502242, LOC101502248, LOC101502259, LOC101502262,
LOC101502277, LOC101502290, LOC101502318, LOC101502321, LOC101502365, LOC101502421, LOC101502456, LOC101502457, LOC101502516, LOC101502538, LOC101502586, LOC101502627, LOC101502643, LOC101502773, LOC101502808, LOC101502856, LOC101502859, LOC101502881, LOC101502998, LOC101503014, LOC101503023, LOC101503037, LOC101503074, LOC101503088, LOC101503182,
LOC101503229, LOC101503285, LOC101503286, LOC101503293, LOC101503335, LOC101503368, LOC101503397, LOC101503444, LOC101503471, LOC101503709, LOC101503882, LOC101503887, LOC101503907, LOC101503997, LOC101504007, LOC101504036, LOC101504094, LOC101504101, LOC101504181, LOC101504182, LOC101504193, LOC101504199, LOC101504214, LOC101504231, LOC101504295,
LOC101504301, LOC101504316, LOC101504348, LOC101504350, LOC101504359, LOC101504383, LOC101504387, LOC101504401, LOC101504469, LOC101504493, LOC101504511, LOC101504512, LOC101504538, LOC101504589, LOC101504596, LOC101504703, LOC101504730, LOC101504769, LOC101504838, LOC101504943, LOC101504954, LOC101504998, LOC101505049, LOC101505058, LOC101505094,
LOC101505095, LOC101505101, LOC101505210, LOC101505211, LOC101505389, LOC101505477, LOC101505503, LOC101505565, LOC101505629, LOC101505632, LOC101505647, LOC101505686, LOC101505687, LOC101505696, LOC101505702, LOC101505714, LOC101505746, LOC101505832, LOC101505893, LOC101506068, LOC101506071, LOC101506120, LOC101506148, LOC101506193, LOC101506203,
LOC101506255, LOC101506285, LOC101506371, LOC101506417, LOC101506428, LOC101506434, LOC101506485, LOC101506510, LOC101506543, LOC101506682, LOC101506718, LOC101506769, LOC101506812, LOC101506844, LOC101506893, LOC101506999, LOC101507240, LOC101507343, LOC101507369, LOC101507388, LOC101507420, LOC101507481, LOC101507496, LOC101507523, LOC101507589,
LOC101507650, LOC101507720, LOC101507729, LOC101507733, LOC101507744, LOC101507747, LOC101507779, LOC101507795, LOC101507844, LOC101507915, LOC101507951, LOC101508035, LOC101508074, LOC101508165, LOC101508175, LOC101508202, LOC101508206, LOC101508225, LOC101508301, LOC101508308, LOC101508428, LOC101508442, LOC101508467, LOC101508522, LOC101508543,
LOC101508563, LOC101508599, LOC101508648, LOC101508693, LOC101508725, LOC101508743, LOC101508772, LOC101508777, LOC101508780, LOC101508883, LOC101508947, LOC101509018, LOC101509095, LOC101509146, LOC101509151, LOC101509171, LOC101509185, LOC101509193, LOC101509207, LOC101509328, LOC101509339, LOC101509380, LOC101509384, LOC101509399, LOC101509406,
LOC101509448, LOC101509530, LOC101509552, LOC101509580, LOC101509597, LOC101509614, LOC101509629, LOC101509643, LOC101509645, LOC101509751, LOC101509833, LOC101509925, LOC101509945, LOC101509954, LOC101510042, LOC101510093, LOC101510098, LOC101510103, LOC101510128, LOC101510205, LOC101510210, LOC101510252, LOC101510281, LOC101510300, LOC101510430,
LOC101510474, LOC101510475, LOC101510478, LOC101510486, LOC101510510, LOC101510528, LOC101510660, LOC101510671, LOC101510724, LOC101510760, LOC101510779, LOC101510802, LOC101510808, LOC101510867, LOC101510927, LOC101510958, LOC101511046, LOC101511066, LOC101511080, LOC101511085, LOC101511135, LOC101511142, LOC101511243, LOC101511246, LOC101511268,
LOC101511284, LOC101511289, LOC101511364, LOC101511367, LOC101511401, LOC101511480, LOC101511517, LOC101511561, LOC101511571, LOC101511619, LOC101511699, LOC101511776, LOC101511780, LOC101511788, LOC101511797, LOC101511833, LOC101511847, LOC101511893, LOC101511910, LOC101511913, LOC101511969, LOC101511994, LOC101512064, LOC101512113, LOC101512146,
LOC101512181, LOC101512249, LOC101512295, LOC101512330, LOC101512331, LOC101512342, LOC101512441, LOC101512454, LOC101512533, LOC101512547, LOC101512552, LOC101512652, LOC101512708, LOC101512768, LOC101512902, LOC101512926, LOC101513010, LOC101513023, LOC101513026, LOC101513081, LOC101513159, LOC101513190, LOC101513220, LOC101513233, LOC101513255,
LOC101513261, LOC101513304, LOC101513321, LOC101513334, LOC101513346, LOC101513480, LOC101513487, LOC101513517, LOC101513571, LOC101513593, LOC101513653, LOC101513679, LOC101513693, LOC101513710, LOC101513724, LOC101513745, LOC101513792, LOC101513805, LOC101513918, LOC101513951, LOC101514038, LOC101514075, LOC101514087, LOC101514155, LOC101514158,
LOC101514193, LOC101514214, LOC101514280, LOC101514391, LOC101514410, LOC101514492, LOC101514562, LOC101514566, LOC101514627, LOC101514753, LOC101514882, LOC101514919, LOC101514929, LOC101515123, LOC101515232, LOC101515249, LOC101515280, LOC101515378, LOC101515417, LOC101515420, LOC101515453, LOC101515480, LOC101515508, LOC101515571, LOC101515580,
LOC101515584, LOC101515665, LOC101515681, LOC101515767, LOC101515779, LOC105851065, LOC105851154, LOC105851220, LOC105851233, LOC105851241, LOC105851243, LOC105851298, LOC105851341, LOC105851343, LOC105851391, LOC105851451, LOC105851473, LOC105851555, LOC105851701, LOC105851725, LOC105851833, LOC105851866, LOC105851879, LOC105851913, LOC105851917,
LOC105851980, LOC105852012, LOC105852017, LOC105852071, LOC105852087, LOC105852285, LOC105852336, LOC105852340, LOC105852368, LOC105852377, LOC105852403, LOC105852431, LOC105852518, LOC105852538, LOC105852607, LOC105852608, LOC105852623, LOC105852630, LOC105852644, LOC105852666, LOC105852683, LOC105852739, LOC105852781, LOC105852787, LOC105852809,
LOC105852831, LOC105852833, LOC105852874, LOC105852896, LOC105852951, LOC105853051, LOC105853073, LOC105853078, LOC105853133, TRNAF-GAA, TRNAM-CAU, UGT73AB1
